# External stimuli response > pathogen > effector-triggered immunity (ETI) network > EDS1-PAD4/SAG101 signalling heterodimers

Organism: Oryza sativa Kitaake
Source: MapMan bin assignment (PLAZA 5.0)

External stimuli response > pathogen > effector-triggered immunity (ETI) network > EDS1-PAD4/SAG101 signalling heterodimers > component EDS1 (2):
OsKitaake09g087500, OsKitaake11g062200

External stimuli response > pathogen > effector-triggered immunity (ETI) network > EDS1-PAD4/SAG101 signalling heterodimers > component PAD4 (1):
OsKitaake11g062200

Identifier: 26.9.2.4
Parent bin: External stimuli response > pathogen > effector-triggered immunity (ETI) network
Child terms with annotated genes: External stimuli response > pathogen > effector-triggered immunity (ETI) network > EDS1-PAD4/SAG101 signalling heterodimers > component EDS1 (2); External stimuli response > pathogen > effector-triggered immunity (ETI) network > EDS1-PAD4/SAG101 signalling heterodimers > component PAD4 (1)
